Organism: Alkalibacterium kapii. Proteins placed by automatic annotation (unreviewed entries).

Sub-pathway: CDP-diacylglycerol from sn-glycerol 3-phosphate
Step 3 of 3: phosphatidate cytidylyltransferase (EC 2.7.7.41). Genes: cdsA (AKA01nite_05230, A0A511AUX8)
  a 1,2-diacyl-sn-glycero-3-phosphate + CTP + H(+) = a CDP-1,2-diacyl-sn-glycerol + diphosphate [RHEA:16229]

Pathway: CDP-diacylglycerol biosynthesis (phospholipid metabolism) in Alkalibacterium kapii.
